2-deoxy-D-ribose 1-phosphate degradation in Nonomuraea jiangxiensis

Class: Carbohydrate degradation. Proteins placed by automatic annotation (unreviewed entries).

Sub-pathway: D-glyceraldehyde 3-phosphate and acetaldehyde from 2-deoxy-alpha-D-ribose 1-phosphate
Step 2 of 2: deoxyribose-phosphate aldolase (EC 4.1.2.4). Genes: deoC (SAMN05421869_14954, A0A1G9UQQ2)
  2-deoxy-D-ribose 5-phosphate = D-glyceraldehyde 3-phosphate + acetaldehyde [RHEA:12821]
